A KEGG organism pathway
Organism: Mycolicibacterium arabiense (Prokaryotes > Bacteria > Actinomycetota > Mycolicibacterium)
Genes are placed on KEGG's reference pathway by orthology. The organism may not use every step.

[Reaction sequence 1]
1. Ammonia => L-Glutamine. ATP + L-Glutamate + Ammonia <=> ADP + Orthophosphate + L-Glutamine (R00253, EC 6.3.1.2). Catalysed by glutamine synthetase: glnA_1 (MARA_04690), glnA_2 (MARA_04760), MARA_17780, glnA3 (MARA_35440), glnT (MARA_45760), glnN (MARA_59430).
2. L-Glutamine => Carbamoyl phosphate. 2 ATP + L-Glutamine + HCO3- + H2O <=> 2 ADP + Orthophosphate + L-Glutamate + Carbamoyl phosphate (R00575, EC 6.3.5.5). Catalysed by carbamoyl-phosphate synthase large subunit: carB (MARA_14030); carbamoyl-phosphate synthase small subunit: carA (MARA_14040).
3. Carbamoyl phosphate => L-Citrulline. Carbamoyl phosphate + L-Ornithine <=> Orthophosphate + L-Citrulline (R01398, EC 2.1.3.3). Catalysed by ornithine carbamoyltransferase: argF (MARA_11500).
4. L-Citrulline => N-(L-Arginino)succinate. ATP + L-Citrulline + L-Aspartate <=> AMP + Diphosphate + N-(L-Arginino)succinate (R01954, EC 6.3.4.5). Catalysed by argininosuccinate synthase: argG (MARA_11480).
5. N-(L-Arginino)succinate => L-Arginine. N-(L-Arginino)succinate <=> Fumarate + L-Arginine (R01086, EC 4.3.2.1). Catalysed by argininosuccinate lyase: argH (MARA_11470).
6. L-Arginine => CO2 + Ammonia. L-Arginine + 2 H2O <=> L-Ornithine + CO2 + 2 Ammonia (R13308, EC 3.5.3.27). Catalysed by arginine dihydrolase: MARA_27950.

[Reaction sequence 2]
1. L-Glutamate => N-Acetyl-L-glutamate. Acetyl-CoA + L-Glutamate <=> CoA + N-Acetyl-L-glutamate (R00259, EC 2.3.1.1). Catalysed by amino-acid N-acetyltransferase: MARA_16610; glutamate N-acetyltransferase / amino-acid N-acetyltransferase: argJ (MARA_11530); N-acetylglutamate synthase: MARA_32230.
2. N-Acetyl-L-glutamate => N-Acetyl-L-glutamate 5-phosphate. ATP + N-Acetyl-L-glutamate <=> ADP + N-Acetyl-L-glutamate 5-phosphate (R02649, EC 2.7.2.8). Catalysed by acetylglutamate kinase: argB (MARA_11520).
3. N-Acetyl-L-glutamate 5-phosphate => N-Acetyl-L-glutamate 5-semialdehyde. N-Acetyl-L-glutamate 5-semialdehyde + Orthophosphate + NADP+ <=> N-Acetyl-L-glutamate 5-phosphate + NADPH + H+ (R03443, EC 1.2.1.38). Catalysed by N-acetyl-gamma-glutamyl-phosphate reductase: argC (MARA_11540).
4. N-Acetyl-L-glutamate 5-semialdehyde => N-Acetylornithine. N-Acetylornithine + 2-Oxoglutarate <=> N-Acetyl-L-glutamate 5-semialdehyde + L-Glutamate (R02283, EC 2.6.1.11). Catalysed by acetylornithine/N-succinyldiaminopimelate aminotransferase: argD (MARA_11510).
5. N-Acetylornithine <=> L-Ornithine. N-Acetylornithine + L-Glutamate <=> L-Ornithine + N-Acetyl-L-glutamate (R02282, EC 2.3.1.35). Catalysed by glutamate N-acetyltransferase / amino-acid N-acetyltransferase: argJ.

[Further reactions]
L-Arginine => L-Ornithine + Urea. L-Arginine + H2O <=> L-Ornithine + Urea (R00551, EC 3.5.3.1). Catalysed by arginase: MARA_38950.
L-Glutamate <=> Ammonia. L-Glutamate + NAD+ + H2O <=> 2-Oxoglutarate + Ammonia + NADH + H+ (R00243, EC 1.4.1.2). Catalysed by glutamate dehydrogenase: gdh (MARA_59070).
L-Arginine <=> L-Citrulline. L-Arginine + H2O <=> L-Citrulline + Ammonia (R00552, EC 3.5.3.6). Catalysed by arginine deiminase: arcA (MARA_52490).
L-Glutamine => Ammonia. L-Glutamine + H2O <=> L-Glutamate + Ammonia (R00256, EC 3.5.1.2, 6.3.5.5). Catalysed by carbamoyl-phosphate synthase large subunit: carB; carbamoyl-phosphate synthase small subunit: carA; phosphoribosylformylglycinamidine synthase subunit PurQ / glutaminase: purQ (MARA_49570).
Urea <=> Urea-1-carboxylate. ATP + Urea + HCO3- <=> ADP + Orthophosphate + Urea-1-carboxylate (R00774, EC 6.3.4.6). Catalysed by urea/guanidine carboxylase: MARA_20170.
Urea-1-carboxylate => CO2. Urea-1-carboxylate + H2O <=> 2 CO2 + 2 Ammonia (R00005, EC 3.5.1.54). Catalysed by allophanate hydrolase: MARA_09240, MARA_20160.
Urea => Ammonia + HCO3-. Urea + 2 H2O <=> HCO3- + 2 Ammonia (R13420, EC 3.5.1.5). Catalysed by urease subunit alpha: ureC (MARA_09830); urease subunit beta: ureB (MARA_09840); urease subunit gamma: ureA (MARA_09850).
2-Oxoglutarate => L-Glutamate. L-Alanine + 2-Oxoglutarate <=> Pyruvate + L-Glutamate (R00258, EC 2.6.1.2). Catalysed by alanine-synthesizing transaminase: MARA_33350.

The pathway described above: Arginine biosynthesis - Mycolicibacterium arabiense
KEGG pathway marz00220
Class: Metabolism > Amino acid metabolism

[Modules complete in this genome]
Ornithine biosynthesis, glutamate => ornithine (M00028)
Arginine biosynthesis, ornithine => arginine (M00844)
Ornithine-ammonia cycle (M00978)
